# Quorum sensing - Xylanibacter ruminicola
KEGG pathway pru02024
Organism: Xylanibacter ruminicola (Prokaryotes > Bacteria > Bacteroidota > Xylanibacter)
Derived from the reference map by orthology, which does not show that the pathway is active here.
Class: Cellular Processes > Cellular community - prokaryotes

[Interactions and regulation (reference wiring, genes placed by orthology)]
Key: -> activation, -| inhibition, => induced expression, =| repressed expression, --- binding, -+- dissociation, ..> indirect effect, -/- lost interaction, ... state change.
luxS is linked to R-THMF (relation type not given)

[Genes]
luxS (PRU_0125): autoinducer-2 production protein LuxS [K07173; EC 4.4.1.21]
trpE (PRU_1455): anthranilate synthase, component I [K01657; EC 4.1.3.27]
trpG (PRU_1456): anthranilate synthase, component II [K01658; EC 4.1.3.27]
PRU_0496: putative pectate lyase [K01728; EC 4.2.2.2]
PRU_1303: AMP-binding enzyme [K01897; EC 6.2.1.3]
PRU_2490: AMP-binding enzyme [K01897; EC 6.2.1.3]
PRU_1302: AMP-binding enzyme [K01897; EC 6.2.1.3]
PRU_1726: carbohydrate esterase, family 7/glycosyl hydrolase, family 26 [K01218; EC 3.2.1.78]
ribD (PRU_2399): riboflavin biosynthesis protein RibD [K11752; EC 3.5.4.26, 1.1.1.193]
PRU_1847: RND efflux system, outer membrane lipoprotein, NodT family [K18139]
PRU_1442: inner-membrane protein, 60 kDa [K03217]
secDF (PRU_2305): protein-export membrane protein SecDF [K12257]
secE (PRU_2141): preprotein translocase, SecE subunit [K03073]
secG (PRU_1556): preprotein translocase, SecG subunit [K03075]
secY (PRU_2095): preprotein translocase, SecY subunit [K03076]
yajC (PRU_0246): preprotein translocase, YajC subunit [K03210]
secA (PRU_0865): preprotein translocase, SecA subunit [K03070; EC 7.4.2.8]
ftsY (PRU_0751): recognition particle-docking protein FtsY [K03110]
ffh (PRU_1153): signal recognition particle protein [K03106; EC 3.6.5.4]
